Reactions with no subsystem in unclassified Prevotella (metagenomic species pangenome msp_1350) (part 2 of 3)
Subsystem of Gut microbiome atlas model msp_1350, a genome-scale metabolic model of unclassified Prevotella (metagenomic species pangenome msp_1350). It holds 479 reactions.

- H2O + Alcohol + R-S-S-R -> 2 RSH + ROOH in the cytosol. thiol-containing-reductant:hydroperoxide oxidoreductase (EC 1.11.1.15), no gene assigned.
- 2 RSH + ROOH <-> H2O + ROH + R-S-S-R in the cytosol. thiol-containing-reductant:hydroperoxide oxidoreductase (EC 1.11.1.15), no gene assigned.
- Glycerol-3-phosphate + 0.1 Palmitoyl-CoA + 0.03 strcoa + 0.03 Myristoyl-CoA + 0.07 fa11coa + 0.17 fa12coa + 0.01 fa1coa + 0.2 fa3coa + 0.34 fa4coa + 0.05 fa6coa <-> CoA + 0.01 1ag3p_BS in the cytosol. G3POA_BS (EC 2.3.1.15), no gene assigned.
- Glycerol-3-phosphate + 0.1 Palmitoyl-CoA + 0.03 strcoa + 0.03 Myristoyl-CoA + 0.07 Iso-C17:0 CoA + 0.17 Anteiso-C17:0 CoA + 0.01 Iso-C14:0 CoA + 0.2 Iso-C15:0 CoA + 0.34 Anteiso-C15:0 CoA + 0.05 Iso-C16:0 CoA <-> CoA + 0.01 1ag3p_BS in the cytosol. glycerol-3-phosphate O-acyltransferase (EC 2.3.1.15), no gene assigned.
- Glycerol-3-phosphate + Dodecanoyl-ACP -> ACP + 1-dodecanoyl-sn-glycerol 3-phosphate in the cytosol. glycerol-3-phosphate acyltransferase (C12:0) (EC 2.3.1.15), no gene assigned.
- Tetradecenoyl-ACP + 1-tetradec-7-enoyl-sn-glycerol 3-phosphate <-> ACP + 1,2-ditetradec-7-enoyl-sn-glycerol 3-phosphate in the cytosol. 1-tetradec-7-enoyl-sn-glycerol 3-phosphate O-acyltransferase (n-C14:1) (EC 2.3.1.51), no gene assigned.
- Octadecenoyl-ACP + 1-octadec-11-enoyl-sn-glycerol 3-phosphate <-> ACP + 1,2-dioctadec-11-enoyl-sn-glycerol 3-phosphate in the cytosol. 1-octadec-7-enoyl-sn-glycerol 3-phosphate O-acyltransferase (n-C18:1) (EC 2.3.1.51), no gene assigned.
- Glycerol-3-phosphate + Tetradecenoyl-ACP <-> ACP + 1-tetradec-7-enoyl-sn-glycerol 3-phosphate in the cytosol. glycerol-3-phosphate acyltransferase (C14:1) (EC 2.3.1.15), no gene assigned.
- Glycerol-3-phosphate + Octadecenoyl-ACP <-> ACP + 1-octadec-11-enoyl-sn-glycerol 3-phosphate in the cytosol. glycerol-3-phosphate acyltransferase (C18:1) (EC 2.3.1.15), no gene assigned.
- H2O + 1,2-dioctadec-11-enoyl-sn-glycerol 3-phosphate -> Phosphate + H+ + 1,2-Diacyl-sn-glycerol dioctadec-11-enoyl in the cytosol. Phosphatidate phosphatase (n-C18:1) (EC 3.1.3.4), no gene assigned.
- ATP + 1,2-Diacyl-sn-glycerol dioctadec-11-enoyl -> ADP + 1,2-dioctadec-11-enoyl-sn-glycerol 3-phosphate in the cytosol. diacylglycerol kinase (n-C18:1) (EC 2.7.1.107), no gene assigned.
- H2O + 1,2-ditetradec-7-enoyl-sn-glycerol 3-phosphate -> Phosphate + H+ + 1,2-Diacyl-sn-glycerol ditetradec-7-enoyl in the cytosol. Phosphatidate phosphatase (n-C14:1) (EC 3.1.3.4), no gene assigned.
- ATP + 1,2-Diacyl-sn-glycerol ditetradec-7-enoyl -> ADP + 1,2-ditetradec-7-enoyl-sn-glycerol 3-phosphate in the cytosol. diacylglycerol kinase (n-C14:1) (EC 2.7.1.107), no gene assigned.
- Dodecanoyl-ACP + 1-dodecanoyl-sn-glycerol 3-phosphate -> ACP + 1,2-didodecanoyl-sn-glycerol 3-phosphate in the cytosol. 1-tetradecanoyl-sn-glycerol 3-phosphate O-acyltransferase (n-C12:0) (EC 2.3.1.51), no gene assigned.
- H2O + 1,2-didodecanoyl-sn-glycerol 3-phosphate -> Phosphate + H+ + 1,2-Diacyl-sn-glycerol didodecanoyl in the cytosol. Phosphatidate phosphatase (n-C12:0) (EC 3.1.3.4), no gene assigned.
- ATP + 1,2-Diacyl-sn-glycerol didodecanoyl -> ADP + 1,2-didodecanoyl-sn-glycerol 3-phosphate in the cytosol. diacylglycerol kinase (n-C12:0) (EC 2.7.1.107), no gene assigned.
- Glycerol-3-phosphate + Myristoyl-ACP -> ACP + 1-tetradecanoyl-sn-glycerol 3-phosphate in the cytosol. glycerol-3-phosphate acyltransferase (C14:0) (EC 2.3.1.15), no gene assigned.
- Myristoyl-ACP + 1-tetradecanoyl-sn-glycerol 3-phosphate -> ACP + 1,2-ditetradecanoyl-sn-glycerol 3-phosphate in the cytosol. 1-tetradecanoyl-sn-glycerol 3-phosphate O-acyltransferase (n-C14:0) (EC 2.3.1.51), no gene assigned.
- H2O + 1,2-ditetradecanoyl-sn-glycerol 3-phosphate -> Phosphate + H+ + 1,2-Diacyl-sn-glycerol ditetradecanoyl in the cytosol. Phosphatidate phosphatase (n-C14:0) (EC 3.1.3.4), no gene assigned.
- ATP + 1,2-Diacyl-sn-glycerol ditetradecanoyl -> ADP + 1,2-ditetradecanoyl-sn-glycerol 3-phosphate in the cytosol. diacylglycerol kinase (n-C14:0) (EC 2.7.1.107), no gene assigned.
- Myristoyl-CoA + 1-tetradecanoyl-sn-glycerol 3-phosphate -> CoA + 1,2-ditetradecanoyl-sn-glycerol 3-phosphate in the cytosol. myristoyl-1-acylglycerol-3-phosphate O-acyltransferase (EC 2.3.1.51), no gene assigned.
- Glycerol-3-phosphate + Palmitoyl-ACP -> ACP + 1-hexadecanoyl-sn-glycerol 3-phosphate in the cytosol. glycerol-3-phosphate acyltransferase (C16:0) (EC 2.3.1.15), no gene assigned.
- Palmitoyl-ACP + 1-hexadecanoyl-sn-glycerol 3-phosphate -> ACP + 1,2-dihexadecanoyl-sn-glycerol 3-phosphate in the cytosol. 1-hexadecanoyl-sn-glycerol 3-phosphate O-acyltransferase (n-C16:0) (EC 2.3.1.51), no gene assigned.
- H2O + 1,2-dihexadecanoyl-sn-glycerol 3-phosphate -> Phosphate + H+ + 1,2-Diacyl-sn-glycerol dihexadecanoyl in the cytosol. Phosphatidate phosphatase (n-C16:0) (EC 3.1.3.4), no gene assigned.
- ATP + 1,2-Diacyl-sn-glycerol dihexadecanoyl -> ADP + 1,2-dihexadecanoyl-sn-glycerol 3-phosphate in the cytosol. diacylglycerol kinase (n-C16:0) (EC 2.7.1.107), no gene assigned.
- Palmitoyl-CoA + 1-hexadecanoyl-sn-glycerol 3-phosphate -> CoA + 1,2-dihexadecanoyl-sn-glycerol 3-phosphate in the cytosol. palmitoyl-1-acylglycerol-3-phosphate O-acyltransferase (EC 2.3.1.51), no gene assigned.
- Glycerol-3-phosphate + Hexadecenoyl-ACP -> ACP + 1-hexadec-9-enoyl-sn-glycerol 3-phosphate in the cytosol. glycerol-3-phosphate acyltransferase (C16:1) (EC 2.3.1.15), no gene assigned.
- Hexadecenoyl-ACP + 1-hexadec-9-enoyl-sn-glycerol 3-phosphate -> ACP + 1,2-dihexadec-9-enoyl-sn-glycerol 3-phosphate in the cytosol. 1-hexadec-7-enoyl-sn-glycerol 3-phosphate O-acyltransferase (n-C16:1) (EC 2.3.1.51), no gene assigned.
- H2O + 1,2-dihexadec-9-enoyl-sn-glycerol 3-phosphate -> Phosphate + H+ + 1,2-Diacyl-sn-glycerol dihexadec-9-enoyl in the cytosol. Phosphatidate phosphatase (n-C16:1) (EC 3.1.3.4), no gene assigned.
- ATP + 1,2-Diacyl-sn-glycerol dihexadec-9-enoyl -> ADP + 1,2-dihexadec-9-enoyl-sn-glycerol 3-phosphate in the cytosol. diacylglycerol kinase (n-C16:1) (EC 2.7.1.107), no gene assigned.
- Glycerol-3-phosphate + Octadecanoyl-ACP -> ACP + 1-octadecanoyl-sn-glycerol 3-phosphate in the cytosol. glycerol-3-phosphate acyltransferase (C18:0) (EC 2.3.1.15), no gene assigned.
- Octadecanoyl-ACP + 1-octadecanoyl-sn-glycerol 3-phosphate -> ACP + 1,2-dioctadecanoyl-sn-glycerol 3-phosphate in the cytosol. 1-octadecanoyl-sn-glycerol 3-phosphate O-acyltransferase (n-C18:0) (EC 2.3.1.51), no gene assigned.
- H2O + 1,2-dioctadecanoyl-sn-glycerol 3-phosphate -> Phosphate + H+ + 1,2-Diacyl-sn-glycerol dioctadecanoyl in the cytosol. Phosphatidate phosphatase (n-C18:0) (EC 3.1.3.4), no gene assigned.
- ATP + 1,2-Diacyl-sn-glycerol dioctadecanoyl -> ADP + 1,2-dioctadecanoyl-sn-glycerol 3-phosphate in the cytosol. diacylglycerol kinase (n-C18:0) (EC 2.7.1.107), no gene assigned.
- strcoa + 1-octadecanoyl-sn-glycerol 3-phosphate -> CoA + 1,2-dioctadecanoyl-sn-glycerol 3-phosphate in the cytosol. stearoyl-1-acylglycerol-3-phosphate O-acyltransferase (EC 2.3.1.51), no gene assigned.
- Glycerol-3-phosphate + Palmitoyl-CoA -> CoA + 1-hexadecanoyl-sn-glycerol 3-phosphate in the cytosol. palmitoyl-glycerol-3-phosphate O-acyltransferase (EC 2.3.1.15), no gene assigned.
- Glycerol-3-phosphate + Myristoyl-CoA -> CoA + 1-tetradecanoyl-sn-glycerol 3-phosphate in the cytosol. myristoyl-glycerol-3-phosphate O-acyltransferase (EC 2.3.1.15), no gene assigned.
- Glycerol-3-phosphate + fa11coa -> CoA + 1-isoheptadecanoyl-sn-glycerol 3-phosphate in the cytosol. isoheptadecanoyl-glycerol-3-phosphate O-acyltransferase (EC 2.3.1.15), no gene assigned.
- fa11coa + 1-isoheptadecanoyl-sn-glycerol 3-phosphate -> CoA + 1,2-diisoheptadecanoyl-sn-glycerol 3-phosphate in the cytosol. isoheptadecanoyl-1-acylglycerol-3-phosphate O-acyltransferase (EC 2.3.1.51), no gene assigned.
- H2O + 1,2-diisoheptadecanoyl-sn-glycerol 3-phosphate -> Phosphate + H+ + 1,2-Diisoheptadecanoyl-sn-glycerol in the cytosol. isoheptadecanoyl-phosphatidic acid phosphatase (EC 3.1.3.4), no gene assigned.
- ATP + 1,2-Diisoheptadecanoyl-sn-glycerol -> ADP + 1,2-diisoheptadecanoyl-sn-glycerol 3-phosphate in the cytosol. isoheptadecanoyl-Diacylglycerol kinase (EC 2.7.1.107), no gene assigned.
- Glycerol-3-phosphate + fa12coa -> CoA + 1-anteisoheptadecanoyl-sn-glycerol 3-phosphate in the cytosol. anteisoheptadecanoyl-glycerol-3-phosphate O-acyltransferase (EC 2.3.1.15), no gene assigned.
- fa12coa + 1-anteisoheptadecanoyl-sn-glycerol 3-phosphate -> CoA + 1,2-dianteisoheptadecanoyl-sn-glycerol 3-phosphate in the cytosol. anteisoheptadecanoyl-1-acylglycerol-3-phosphate O-acyltransferase (EC 2.3.1.51), no gene assigned.
- H2O + 1,2-dianteisoheptadecanoyl-sn-glycerol 3-phosphate -> Phosphate + H+ + 1,2-Dianteisoheptadecanoyl-sn-glycerol in the cytosol. anteisoheptadecanoyl-phosphatidic acid phosphatase (EC 3.1.3.4), no gene assigned.
- ATP + 1,2-Dianteisoheptadecanoyl-sn-glycerol -> ADP + 1,2-dianteisoheptadecanoyl-sn-glycerol 3-phosphate in the cytosol. anteisoheptadecanoyl-Diacylglycerol kinase (EC 2.7.1.107), no gene assigned.
- Glycerol-3-phosphate + fa1coa -> CoA + 1-isotetradecanoyl-sn-glycerol 3-phosphate in the cytosol. isotetradecanoyl-glycerol-3-phosphate O-acyltransferase (EC 2.3.1.15), no gene assigned.
- fa1coa + 1-isotetradecanoyl-sn-glycerol 3-phosphate -> CoA + 1,2-diisotetradecanoyl-sn-glycerol 3-phosphate in the cytosol. isotetradecanoyl-1-acylglycerol-3-phosphate O-acyltransferase (EC 2.3.1.51), no gene assigned.
- H2O + 1,2-diisotetradecanoyl-sn-glycerol 3-phosphate -> Phosphate + H+ + 1,2-Diisotetradecanoyl-sn-glycerol in the cytosol. isotetradecanoyl-phosphatidic acid phosphatase (EC 3.1.3.4), no gene assigned.
- ATP + 1,2-Diisotetradecanoyl-sn-glycerol -> ADP + 1,2-diisotetradecanoyl-sn-glycerol 3-phosphate in the cytosol. isotetradecanoyl-Diacylglycerol kinase (EC 2.7.1.107), no gene assigned.
- Glycerol-3-phosphate + fa3coa -> CoA + 1-isopentadecanoyl-sn-glycerol 3-phosphate in the cytosol. isopentadecanoyl-glycerol-3-phosphate O-acyltransferase (EC 2.3.1.15), no gene assigned.
- fa3coa + 1-isopentadecanoyl-sn-glycerol 3-phosphate -> CoA + 1,2-diisopentadecanoyl-sn-glycerol 3-phosphate in the cytosol. isopentadecanoyl-1-acylglycerol-3-phosphate O-acyltransferase (EC 2.3.1.51), no gene assigned.
- H2O + 1,2-diisopentadecanoyl-sn-glycerol 3-phosphate -> Phosphate + H+ + 1,2-Diisopentadecanoyl-sn-glycerol in the cytosol. isopentadecanoyl-phosphatidic acid phosphatase (EC 3.1.3.4), no gene assigned.
- ATP + 1,2-Diisopentadecanoyl-sn-glycerol -> ADP + 1,2-diisopentadecanoyl-sn-glycerol 3-phosphate in the cytosol. isopentadecanoyl-Diacylglycerol kinase (EC 2.7.1.107), no gene assigned.
- Glycerol-3-phosphate + fa4coa -> CoA + 1-anteisopentadecanoyl-sn-glycerol 3-phosphate in the cytosol. anteisopentadecanoyl-glycerol-3-phosphate O-acyltransferase (EC 2.3.1.15), no gene assigned.
- fa4coa + 1-anteisopentadecanoyl-sn-glycerol 3-phosphate -> CoA + 1,2-dianteisopentadecanoyl-sn-glycerol 3-phosphate in the cytosol. anteisopentadecanoyl-1-acylglycerol-3-phosphate O-acyltransferase (EC 2.3.1.51), no gene assigned.
- H2O + 1,2-dianteisopentadecanoyl-sn-glycerol 3-phosphate -> Phosphate + H+ + 1,2-Dianteisopentadecanoyl-sn-glycerol in the cytosol. anteisopentadecanoyl-phosphatidic acid phosphatase (EC 3.1.3.4), no gene assigned.
- ATP + 1,2-Dianteisopentadecanoyl-sn-glycerol -> ADP + 1,2-dianteisopentadecanoyl-sn-glycerol 3-phosphate in the cytosol. anteisopentadecanoyl-Diacylglycerol kinase (EC 2.7.1.107), no gene assigned.
- Glycerol-3-phosphate + fa6coa -> CoA + 1-isohexadecanoyl-sn-glycerol 3-phosphate in the cytosol. isohexadecanoyl-glycerol-3-phosphate O-acyltransferase (EC 2.3.1.15), no gene assigned.
- fa6coa + 1-isohexadecanoyl-sn-glycerol 3-phosphate -> CoA + 1,2-diisohexadecanoyl-sn-glycerol 3-phosphate in the cytosol. isohexadecanoyl-1-acylglycerol-3-phosphate O-acyltransferase (EC 2.3.1.51), no gene assigned.
- H2O + 1,2-diisohexadecanoyl-sn-glycerol 3-phosphate -> Phosphate + H+ + 1,2-Diisohexadecanoyl-sn-glycerol in the cytosol. isohexadecanoyl-phosphatidic acid phosphatase (EC 3.1.3.4), no gene assigned.
- ATP + 1,2-Diisohexadecanoyl-sn-glycerol -> ADP + 1,2-diisohexadecanoyl-sn-glycerol 3-phosphate in the cytosol. isohexadecanoyl-Diacylglycerol kinase (EC 2.7.1.107), no gene assigned.
- H2O + Glycerone-phosphate -> Phosphate + H+ + Glycerone in the cytosol. Glycerone phosphate phosphohydrolase (alkaline optimum) (EC 3.1.3.1), no gene assigned.
- 2 S + Dethiobiotin -> BIOT + H2S in the cytosol. Dethiobiotin:sulfur sulfurtransferase (EC 2.8.1.6), no gene assigned.
- ATP + H+ + BIOT + Apo-[acetyl-CoA carboxylase] -> PPi + AMP + Holo-[acetyl-CoA carboxylase] in the cytosol. Biotin:apo-[acetyl-CoA:carbondioxide ligase (ADP-forming)] ligase (EC 6.3.4.15), no gene assigned.
- 2 S-Adenosyl-L-methionine + 2 H2S + Protein N6-(octanoyl)lysine -> 2 L-Methionine + 2 5'-Deoxyadenosine + Protein N6-(lipoyl)lysine in the cytosol. protein N6-(octanoyl)lysine:sulfur sulfurtransferase (EC 2.8.1.8), no gene assigned.
- S-Adenosyl-L-methionine + Dihydroflavodoxin + [Formate C-acetyltransferase]-glycine <-> L-Methionine + 5'-Deoxyadenosine + Flavodoxin semiquinone + [Formate C-acetyltransferase]-glycin-2-yl radical in the cytosol. Formate acetyltransferase-glycine (EC 1.97.1.4), no gene assigned.
- H2O + L-Methionine + trdox <-> trdrd + L-Methionine (S)-S-oxide in the cytosol. L-methionine:thioredoxin-disulfide S-oxidoreductase (EC 1.8.4.11, 1.8.4.13), no gene assigned.
- H2S2O3 + O-Acetyl-L-serine + trdrd -> Acetate + Sulfite + L-Cysteine + trdox in the cytosol. cysteine synthase (Thiosulfate) (EC 4.2.99.8, 2.5.1.47, 2.5.1.49), no gene assigned.
- Succinate + Cystathionine <-> L-Cysteine + O-Succinyl-L-homoserine in the cytosol. O-Succinyl-L-homoserine succinate-lyase (adding cysteine) (EC 2.5.1.48, 4.2.99.9), no gene assigned.
- H2O + trdox + Peptide-L-methionine <-> trdrd + Peptide-L-methionine (S)-S-oxide in the cytosol. peptide-L-methionine:thioredoxin-disulfide S-oxidoreductase (EC 1.8.4.11), no gene assigned.
- trdrd + Ribonucleoside diphosphate -> H2O + 2'-Deoxyribonucleoside diphosphate + trdox in the cytosol. 2'-Deoxyribonucleoside diphosphate:oxidized-thioredoxin (EC 1.17.4.1), no gene assigned.
- NADH + Dulcose -> NAD + 3 H+ + Galactose in the cytosol. D-Galactose:NAD+ 1-oxidoreductase (EC 1.1.1.21), no gene assigned.
- beta D-Galactose <-> Galactose in the cytosol. aldose-1-epimerase (EC 5.1.3.3), no gene assigned.
- NADPH + Dulcose -> NADP + 3 H+ + Galactose in the cytosol. D-Galactose:NADP+ 1-oxidoreductase (EC 1.1.1.21), no gene assigned.
- Isobutyryl-CoA <-> Butyryl-CoA in the cytosol. 2-Methylpropanoyl-CoA CoA-carbonylmutase (EC 5.4.99.13), no gene assigned.
- H2O + sn-glycero-3-Phospho-1-inositol -> Glycerol-3-phosphate + L-Inositol in the cytosol. sn-Glycero-3-phospho-1-inositol glycerophosphohydrolase (EC 3.1.4.44, 3.1.4.46), no gene assigned.
- H2O + S-Ribosylhomocysteine -> D-Ribose + Homocysteine in the cytosol. S-(5-deoxy-D-ribos-5-yl)-L-homocysteine homocysteine-lyase (EC 4.4.1.21), no gene assigned.
- H2O + Nebularine <-> D-Ribose + Purine in the cytosol. N-D-ribosylpurine ribohydrolase (EC 3.2.2.1), no gene assigned.
- Phosphate + H+ + Nebularine <-> Purine + Ribose 1-phosphate in the cytosol. Purine nucleoside:orthophosphate ribosyltransferase (EC 2.4.2.1), no gene assigned.
- Citrate <-> Isocitrate in the cytosol. citrate hydro-lyase (EC 4.2.1.3), no gene assigned.
- CELB <-> D-Glucosyl-D-mannose in the cytosol. Cellobiose 2-epimerase (EC 5.1.3.11), no gene assigned.
- H2O + alpha-D-Glucuronoside -> Alcohol + Glucuronate in the cytosol. alpha-D-Glucosiduronate glucuronohydrolase (EC 3.2.1.139), no gene assigned.
- 2 H2O + 6 H+ + Bilirubin-bisglucuronoside + Donor <-> 2 Glucuronate + D-Urobilinogen + Oxidized donor in the cytosol. Bilirubin beta-diglucuronide glucuronosohydrolase (EC 1.-.-.-, 3.2.1.31), no gene assigned.
- H2O + Lactose-6-phosphate -> Phosphate + H+ + LACT in the cytosol. Lactose 6-phosphate galactohydrolase (EC 3.2.1.23), no gene assigned.
- H2O + LACT -> D-Glucose + Galactose in the cytosol. Lactose galactohydrolase (EC 3.2.1.108, 3.2.1.23), no gene assigned.
- D-Glucose <-> D-Fructose in the cytosol. xylose isomerase (EC 5.3.1.5), no gene assigned.
- ATP + D-Fructose -> ADP + D-fructose-6-phosphate in the cytosol. ATP:D-fructose 6-phosphotransferase (EC 2.7.1.1, 2.7.1.4), no gene assigned.
- Maltose + Maltohexaose <-> D-Glucose + Maltoheptaose in the cytosol. Amylomaltase (maltohexaose) (EC 2.4.1.25), no gene assigned.
- ATP + D-Glucose -> ADP + beta-D-Glucose 6-phosphate in the cytosol. Glucokinase (EC 2.7.1.2), no gene assigned.
- H2O + alpha-Methyl-D-glucoside <-> D-Glucose + Methanol in the cytosol. beta-glucosidase (methyl-alpha-D-glucoside) (EC 3.2.1.21), no gene assigned.
- H2O + beta-Methylglucoside <-> D-Glucose + Methanol in the cytosol. beta-glucosidase (EC 3.2.1.21), no gene assigned.
- H2O + Protein glutamate methyl ester <-> H+ + Methanol + Protein glutamate in the cytosol. Protein-L-glutamate-O4-methyl-ester acylhydrolase (EC 3.1.1.61), no gene assigned.
- S-Adenosyl-L-methionine + Protein glutamate -> S-Adenosyl-homocysteine + Protein glutamate methyl ester in the cytosol. S-Adenosyl-L-methionine:protein-L-glutamate O-methyltransferase (EC 2.1.1.80), no gene assigned.
- NADH + H+ + 2-Butenoate -> NAD + Butyrate in the cytosol. butanoate:NAD+ delta2-oxidoreductase (EC 1.3.1.31), no gene assigned.
- H2O + N-Acetyl-O-acetylneuraminate -> Acetate + H+ + Neu5Ac in the cytosol. N-Acyl-O-acetylneuraminate O-acetylesterase (EC 3.1.1.53), no gene assigned.
- H2O + Pyrimidine 5'-nucleotide -> 3 H+ + ribose-5-phosphate + Pyrimidine in the cytosol. Pyrimidine-5'-nucleotide phosphoribo(deoxyribo)hydrolase (EC 3.2.2.10), no gene assigned.
- NADPH + H+ + 5-Dehydroshikimate -> NADP + Shikimate in the cytosol. Shikimate:NADP+ 5-oxidoreductase (EC 1.1.1.25), no gene assigned.
- NADH + H+ + 2-Oxopropanal -> NAD + Lactaldehyde in the cytosol. Lactaldehyde:NAD+ 1-oxidoreductase (EC 1.1.1.21), no gene assigned.
- NADPH + H+ + Lactaldehyde -> NADP + 1,2-Propanediol in the cytosol. Propane-1,2-diol:NAD+ 1-oxidoreductase (EC 1.1.1.21), no gene assigned.
- H2O + D-O-Phosphoserine -> Phosphate + H+ + D-Serine in the cytosol. D-O-Phosphoserine phosphohydrolase (EC 3.1.3.3), no gene assigned.
- H2O + NAD + 2-Propyn-1-al -> NADH + 2 H+ + Propynoate in the cytosol. 2-Propyn-1-al:NAD+ oxidoreductase (EC 1.2.1.3), no gene assigned.
- dTDPglucose <-> dTDP-galactose in the cytosol. dTDPglucose 4-epimerase (EC 5.1.3.2), no gene assigned.
- 2-Oxo-3-hydroxyisovalerate -> ALCTT in the cytosol. 2-Acetolactate methylmutase (EC 5.4.99.3, 1.1.1.86), no gene assigned.
- H2O + 3'-Ribonucleotide -> Phosphate + H+ + Ribonucleoside in the cytosol. 3'-Ribonucleotide phosphohydrolase (EC 3.1.3.6), no gene assigned.
- H2O + 2',3'-Cyclic nucleotide -> Nucleoside 3'-phosphate in the cytosol. Nucleoside-2',3'-cyclic-phosphate 3'-nucleotidohydrolase (EC 3.1.4.16), no gene assigned.
- 4 NADPH + 2 H+ + Selenite -> 3 H2O + 4 NADP + Selenide in the cytosol. Hydrogen selenide:NADP+ oxidoreductase (EC 1.8.1.2), no gene assigned.
- H2O + Galactosylglycerol -> Glycerol + Galactose in the cytosol. Galactosylglycerol galactohydrolase (EC 3.2.1.23), no gene assigned.
- H2O + Digalactosylceramide -> Galactose + Cerebroside in the cytosol. Digalactosylceramide galactohydrolase (EC 3.2.1.22), no gene assigned.
- H+ + L-Glutaminyl-peptide -> NH3 + 5-Oxoprolyl-peptide in the cytosol. L-Glutaminyl-peptide gamma-gluramyltransferase (cyclizing) (EC 2.3.2.5), no gene assigned.
- H2O + N-Acetylmuramoyl-Ala <-> L-Alanine + N-Acetyl-D-muramoate in the cytosol. N-Acetylmuramoyl-Ala amidohydrolase (EC 3.5.1.28), no gene assigned.
- H2O + N-Acetylmuramoyl-Ala <-> L-Alanine + N-Acetylmuramate in the cytosol. N-Acetylmuramoyl-Ala amidohydrolase (EC 3.5.1.28), no gene assigned.
- Succinylbenzoyl-CoA -> CoA + 1-4-Dihydroxy-2-naphthoate in the cytosol. O-Succinylbenzoyl-CoA 1,4-dihydroxy-2-naphthoate-lyase (EC 4.1.3.36), no gene assigned.
- H2O + Globoside -> N-Acetyl-D-chondrosamine + Trihexosylceramide in the cytosol. Trihexosylceramide N-acetylhexosaminohydrolase (EC 3.2.1.52), no gene assigned.
- 3-Phospho-D-erythronate <-> H2O + Phosphoenol-4-deoxy-3-tetrulosonate in the cytosol. 3-Phospho-D-erythronate hydro-lyase (EC 4.2.1.11), no gene assigned.
- NADP + Phosphate + L-Glutamate1-semialdehyde <-> NADPH + L-Glutamyl 1-phosphate in the cytosol. (S)-4-Amino-5-oxopentanoate:NADP+ 5-oxidoreductase (EC 1.2.1.41), no gene assigned.
- UDP-galactose + N-Acetyllactosamine <-> UDP + alpha-D-Galactosyl-1,3-beta-D-galactosyl-1,4-N-acetyl-D-glucosamine in the cytosol. UDPgalactose:beta-D-galactosyl-1,4-N-acetyl-D-glucosamine (EC 2.4.1.87), no gene assigned.
- UDP-galactose + beta-D-Galactosyl-beta-1,4-N-acetyl-D-glucosaminylglycopeptide <-> UDP + alpha-D-Galactosyl-1,3-D-galactosylbeta-1,4-N-acetyglucosaminyl- glycopeptide in the cytosol. UDPgalactose:beta-D-galactosyl-beta-1,4-N-acetyl-D-glucosaminyl- (EC 2.4.1.87), no gene assigned.
- H2O + ATP + Selenomethionine <-> Phosphate + PPi + Se-Adenosylselenomethionine in the cytosol. ATP:L-methione S-adenosyltransferase (EC 2.5.1.6), no gene assigned.
- NADPH + H+ + GDP-4-oxo-L-rhamnose -> NADP + GDP-L-rhamnose in the cytosol. dTDP-6-deoxy-L-mannose:NADP+ 4-oxidoreductase (EC 1.1.1.133), no gene assigned.
- NAD + 5beta-Cholestane-3alpha,7alpha,26-triol <-> NADH + H+ + 3alpha,7alpha-Dihydroxy-5beta-cholestan-26-al in the cytosol. rxn03282 (EC 1.1.1.1), no gene assigned.
- H2O + NAD + 3alpha,7alpha-Dihydroxy-5beta-cholestan-26-al -> NADH + 2 H+ + 3alpha,7alpha-Dihydroxy-5beta-cholestanate in the cytosol. 3alpha,7alpha-Dihydroxy-5beta-cholestan-26-al:NAD+ oxidoreductase (EC 1.2.1.3), no gene assigned.
- 2 H2O + 4 H+ + Bilirubin-bisglucuronoside -> 2 Glucuronate + D-Urobilinogen in the cytosol. Bilirubin beta-diglucuronide glucuronosohydrolase (EC 3.2.1.31), no gene assigned.
- ATP + NH3 + Undecaprenyl-diphospho-N-acetylmuramoyl--N-acetylglucosamine-L-ala-D-glu-meso-2-6-diaminopimeloyl-D-ala-D-ala -> ADP + Phosphate + H+ + Undecaprenyl-diphospho-N-acetylmuramoyl-(N-acetylglucosamine)-L-alanyl-D-glutaminyl-meso-2,6-diaminopimeloyl-D-alanyl-D-alanine in the cytosol. Undecaprenyl-diphospho-N-acetylmuramoyl-(N-acetylglucosamine)- (EC 6.3.1.2), no gene assigned.
- H2O + GA1 -> Galactose + GA2 in the cytosol. Gal-beta1->3GalNAc-beta1->4Gal-beta1->4Glc-beta1->1'Cer (EC 3.2.1.23), no gene assigned.
- H2O + GA2 -> N-Acetyl-D-chondrosamine + LacCer in the cytosol. beta-D-Galactosyl-1,4-beta-D-glucosylceramide (EC 3.2.1.52), no gene assigned.
- H2O + GQ1 -> Neu5Ac + GT1b in the cytosol. Acylneuraminyl hydrolase (EC 3.2.1.18), no gene assigned.
- H2O + GT1b -> Neu5Ac + GD1b in the cytosol. rxn03467 (EC 3.2.1.18), no gene assigned.
- HCN + Thioglycol <-> H+ + Ethanol + Thiocyanate in the cytosol. Mercaptoethanol:cyanide sulfurtransferase (EC 2.8.1.2), no gene assigned.
- trans-3-Chloro-2-propene-1-ol -> 2 H+ + 3-Chloroallyl aldehyde in the cytosol. rxn03548 (EC 1.1.1.1), no gene assigned.
- H2O + 3-Chloroallyl aldehyde -> 3 H+ + cis-3-Chloroacrylic acid in the cytosol. ADPglucose:sn-glycerol-3-phosphate 2-beta-D-glucosyltransferase (EC 1.2.1.3), no gene assigned.
- cis-3-Chloro-2-propene-1-ol -> 2 H+ + 3-Chloroallyl aldehyde in the cytosol. rxn03549 (EC 1.1.1.1), no gene assigned.
- Isopentenyldiphosphate + all-trans-Hexaprenyl diphosphate -> PPi + all-trans-Heptaprenyl diphosphate in the cytosol. trans-hexaprenyltranstransferase (EC 2.5.1.30), no gene assigned.
- Isopentenyldiphosphate + all-trans-Heptaprenyl diphosphate -> PPi + Farnesylfarnesylgeraniol in the cytosol. rxn12008 (EC 2.5.1.-), no gene assigned.
- Isopentenyldiphosphate + Farnesylfarnesylgeraniol -> PPi + Solanesyl diphosphate in the cytosol. (E)-octaprenyl-diphosphate:isopentenyl-diphosphate (EC 2.5.1.11), no gene assigned.
- Isopentenyldiphosphate + Solanesyl diphosphate -> PPi + all trans Decaprenyl diphosphate in the cytosol. (E)-nonaprenyl-diphosphate:isopentenyl-diphosphatenonaprenyltranstransferase (EC 2.5.1.-), no gene assigned.
- Isopentenyldiphosphate + all trans Decaprenyl diphosphate -> PPi + Bactoprenyl diphosphate in the cytosol. di-trans,poly-cis-decaprenyl-diphosphate:isopentenyl-diphosphate (EC 2.5.1.31), no gene assigned.
- Undecaprenyl-diphospho-N-acetylmuramoyl--N-acetylglucosamine-L-ala-D-glu-meso-2-6-diaminopimeloyl-D-ala-D-ala + two linked disacharide pentapeptide murein units (uncrosslinked, middle of chain) <-> Bactoprenyl diphosphate + three linked disacharide pentapeptide murein units (uncrosslinked, middle of chain) in the cytosol. murein polymerizing transglycosylase 2 (three linked units), no gene assigned.
- three linked disacharide pentapeptide murein units (uncrosslinked, middle of chain) <-> 2 D-Alanine + three disacharide linked murein units (pentapeptide crosslinked tetrapeptide (A2pm->D-ala) tetrapeptide corsslinked tetrapeptide (A2pm->D-ala)) (middle of chain) in the cytosol. murein crosslinking transpeptidase 1A:(A2pm->D-ala) (periplasm), no gene assigned.
- H2O + two disacharide linked murein units, pentapeptide crosslinked tetrapeptide (A2pm->D-ala) (middle of chain) <-> D-Alanine + two disacharide linked murein units, tetrapeptide corsslinked tetrapeptide (A2pm->D-ala) (middle of chain) in the cytosol. murein D,D-carboxypeptidase (murein5px4p) (periplasm) (EC 3.4.16.4), no gene assigned.
- H2O + three disacharide linked murein units (pentapeptide crosslinked tetrapeptide (A2pm->D-ala) tetrapeptide corsslinked tetrapeptide (A2pm->D-ala)) (middle of chain) <-> D-Alanine + three disacharide linked murein units (tetrapeptide crosslinked tetrapeptide (A2pm->D-ala) & tetrapeptide corsslinked tetrapeptide (A2pm->D-ala)) (middle of chain) in the cytosol. murein D,D-carboxypeptidase (murein5px4px4p) (periplasm) (EC 3.4.16.4), no gene assigned.
- H2O + two linked disacharide pentapeptide murein units (uncrosslinked, middle of chain) <-> D-Alanine + two linked disacharide pentapeptide and tetrapeptide murein units (uncrosslinked, middle of chain) in the cytosol. murein D,D-carboxypeptidase (murein5p5p) (periplasm) (EC 3.4.16.4), no gene assigned.
- H2O + two linked disacharide pentapeptide and tetrapeptide murein units (uncrosslinked, middle of chain) <-> D-Alanine + two linked disacharide tetrapeptide murein units (uncrosslinked, middle of chain) in the cytosol. murein D,D-carboxypeptidase (murein5p4p) (periplasm) (EC 3.4.16.4), no gene assigned.
- H2O + two linked disacharide pentapeptide and tripeptide murein units (uncrosslinked, middle of chain) <-> D-Alanine + two linked disacharide tetrapeptide and tripeptide murein units (uncrosslinked, middle of chain) in the cytosol. murein D,D-carboxypeptidase (murein5p3p) (periplasm) (EC 3.4.16.4), no gene assigned.
- H2O + two linked disacharide tetrapeptide murein units (uncrosslinked, middle of chain) <-> D-Alanine + two linked disacharide tetrapeptide and tripeptide murein units (uncrosslinked, middle of chain) in the cytosol. murein L,D-carboxypeptidase (murein4p4p) (periplasm) (EC 3.4.17.13), no gene assigned.
- H2O + two linked disacharide tetrapeptide and tripeptide murein units (uncrosslinked, middle of chain) <-> D-Alanine + two linked disacharide tripeptide murein units (uncrosslinked, middle of chain) in the cytosol. murein L,D-carboxypeptidase (murein4p3p) (periplasm) (EC 3.4.17.13), no gene assigned.
- H2O + two disacharide linked murein units, pentapeptide crosslinked tetrapeptide (A2pm->D-ala) (middle of chain) <-> two linked disacharide pentapeptide and tetrapeptide murein units (uncrosslinked, middle of chain) in the cytosol. murein D,D-endopeptidase (murein5px4p) (periplasm), no gene assigned.
- NADPH + H+ + 2-Aminomalonate semialdehyde -> NADP + L-Serine in the cytosol. L-serine:NADP+ 3-oxidoreductase (EC 1.1.1.276), no gene assigned.
- L-Serine + CDP-diacylglycerol -> CMP + phosphatidylserine (Ecoli) in the cytosol. Phosphatidylserine syntase (Ecoli) (EC 2.7.8.8), no gene assigned.
- H+ + phosphatidylserine (Ecoli) -> CO2 + Phosphatidylethanolamine (Ecoli) in the cytosol. Phosphatidylserine decarboxylase (Ecoli) (EC 4.1.1.65), no gene assigned.
- dTDP-4-oxo-6-deoxy-D-glucose <-> dTDP-3-oxo-6-deoxy-D-glucose in the cytosol. rxn04286, no gene assigned.
- NADPH + H+ + GDP-4-keto-6-L-deoxygalactose -> NADP + GDP-L-fucose in the cytosol. rxn04866 (EC 1.1.1.271), no gene assigned.
- NADH + NH3 + Oxaloacetate + H+ -> H2O + NAD + L-Aspartate in the cytosol. L-aspartate:NAD+ oxidoreductase (deaminating) (EC 1.4.1.21), no gene assigned.
- NADPH + NH3 + Oxaloacetate + H+ -> H2O + NADP + L-Aspartate in the cytosol. L-aspartate:NADP+ oxidoreductase (deaminating) (EC 1.4.1.21), no gene assigned.
- NADPH + H+ + CoA-disulfide -> NADP + 2 CoA in the cytosol. CoA:NADP+ oxidoreductase (EC 1.8.1.14), no gene assigned.
- H2O + 5'-Ribonucleotide -> Phosphate + H+ + Ribonucleoside in the cytosol. 5'-ribonucleotide phosphohydrolase (EC 3.1.3.5), no gene assigned.
- ATP + CoA + H+ + fa1 -> PPi + AMP + fa1coa in the cytosol. FACOAL140(ISO) (EC 6.2.1.3), no gene assigned.
- ATP + CoA + H+ + fa4 -> PPi + AMP + fa4coa in the cytosol. FACOAL150(anteiso) (EC 6.2.1.3), no gene assigned.
- ATP + CoA + H+ + fa3 -> PPi + AMP + fa3coa in the cytosol. FACOAL150(ISO) (EC 6.2.1.3), no gene assigned.
- ATP + CoA + H+ + fa6 -> PPi + AMP + fa6coa in the cytosol. FACOAL160(ISO) (EC 6.2.1.3), no gene assigned.
- ATP + CoA + H+ + fa12 -> PPi + AMP + fa12coa in the cytosol. FACOAL170(anteiso) (EC 6.2.1.3), no gene assigned.
- ATP + CoA + H+ + fa11 -> PPi + AMP + fa11coa in the cytosol. FACOAL170(ISO) (EC 6.2.1.3), no gene assigned.